Transport, Outer Membrane Porin in Nocardia mikamii NBRC 108933
Subsystem of EMBL GEMs Nocardia mikamii NBRC 108933, a genome-scale metabolic model of Nocardia mikamii NBRC 108933. It holds 44 reactions and 1 gene.
The model file names no subsystems; reactions are grouped by the subsystem or pathway that their identifiers have in BiGG, VMH, KEGG or MetaCyc, so a group may be only a fragment of its pathway.

1. 3 hydroxyphenylacetic acid transport via diffusion extracellular to periplasm
   3 Hydroxyphenylacetic acid [extracellular space] <-> 3 Hydroxyphenylacetic acid [periplasm]
   Genes: WP_063002469.1

2. LalaDgluMdapDala (pentapeptide) transport via diffusion (extracellular to periplasm)
   L-alanine-D-glutamate-meso-2,6-diaminoheptanedioate-D-alanine [extracellular space] <-> L-alanine-D-glutamate-meso-2,6-diaminoheptanedioate-D-alanine [periplasm]

3. AMP transport via diffusion (extracellular to periplasm)
   AMP [extracellular space] <-> AMP [periplasm]

4. GlcNAc-anhMurNAc transport via diffusion (extracellular to periplasm)
   N-Acetyl-D-glucosamine(anhydrous)N-Acetylmuramic acid [extracellular space] <-> N-Acetyl-D-glucosamine(anhydrous)N-Acetylmuramic acid [periplasm]

5. L-arabinose transport via diffusion (extracellular to periplasm)
   L-Arabinose [extracellular space] <-> L-Arabinose [periplasm]

6. Arsenite transport via diffusion (extracellular to periplasm)
   Arsenite [extracellular space] <-> Arsenite [periplasm]

7. Butanesulfonate transport via diffusion (extracellular to periplasm)
   Butanesulfonate [extracellular space] <-> Butanesulfonate [periplasm]

8. Calcium (Ca+2) transport via diffusion (extracellular to periplasm), EC 3.6.3.8
   Calcium [extracellular space] <-> Calcium [periplasm]

9. Cadmium (Cd+2) transport via diffusion (extracellular to periplasm)
   Cadmium [extracellular space] <-> Cadmium [periplasm]

10. Choline transport via diffusion (extracellular to periplasm)
   Choline [extracellular space] <-> Choline [periplasm]

11. Cellobiose transport transport via diffusion extracellular to periplasm
   Cellobiose [extracellular space] <-> Cellobiose [periplasm]
   Genes: WP_063002469.1

12. Cellobiose transport via permease
   Cellobiose [periplasm] -> Cellobiose [cytosol]

13. CMP transport via diffusion (extracellular to periplasm)
   CMP [extracellular space] <-> CMP [periplasm]

14. D-Alanine transport via diffusion (extracellular to periplasm)
   D-Alanine [extracellular space] <-> D-Alanine [periplasm]

15. DAMP transport via diffusion (extracellular to periplasm)
   DAMP [extracellular space] <-> DAMP [periplasm]

16. D-arabinose transport via diffusion (extracellular to periplasm)
   D Arabinose [extracellular space] <-> D Arabinose [periplasm]
   Genes: WP_063002469.1

17. Decanoate transport via diffusion (extracellular to periplasm)
   Decanoate (n-C10:0) [extracellular space] <-> Decanoate (n-C10:0) [periplasm]

18. DCMP transport via diffusion (extracellular to periplasm)
   DCMP [extracellular space] <-> DCMP [periplasm]

19. DGMP transport via diffusion (extracellular to periplasm)
   DGMP [extracellular space] <-> DGMP [periplasm]

20. Deoxyguanosine transport via diffusion (extracellular to periplasm)
   Deoxyguanosine [extracellular space] <-> Deoxyguanosine [periplasm]

21. D-lactate transport via diffusion (extracellular to periplasm)
   D-Lactate [extracellular space] <-> D-Lactate [periplasm]

22. DTMP transport via diffusion (extracellular to periplasm)
   DTMP [extracellular space] <-> DTMP [periplasm]

23. Ethanesulfonate transport via diffusion (extracellular to periplasm)
   Ethanesulfonate [extracellular space] <-> Ethanesulfonate [periplasm]

24. Iron (II) transport via diffusion (extracellular to periplasm)
   Fe2+ [extracellular space] <-> Fe2+ [periplasm]

25. D-glucuronat transport via diffusion (extracellular to periplasm)
   D-Glucuronate [extracellular space] <-> D-Glucuronate [periplasm]

26. Glycine betaine transport via diffusion (extracellular to periplasm)
   Glycine betaine [extracellular space] <-> Glycine betaine [periplasm]

27. GMP transport via diffusion (extracellular to periplasm)
   GMP [extracellular space] <-> GMP [periplasm]

28. Guanosine transport via diffusion (extracellular to periplasm)
   Guanosine [extracellular space] <-> Guanosine [periplasm]

29. H2O transport via diffusion (extracellular to periplasm)
   H2O [extracellular space] <-> H2O [periplasm]
   Genes: none (spontaneous)

30. 3-(3-hydroxyphenyl)propionate transport via diffusion (extracellular to periplasm)
   3-(3-hydroxy-phenyl)propionate [extracellular space] <-> 3-(3-hydroxy-phenyl)propionate [periplasm]

31. IMP transport via diffusion (extracellular to periplasm)
   IMP [extracellular space] <-> IMP [periplasm]

32. Isethionate transport via diffusion (extracellular to periplasm)
   Isethionic acid [extracellular space] <-> Isethionic acid [periplasm]

33. Magnesium (Mg+2) transport via diffusion (extracellular to periplasm)
   Magnesium [extracellular space] <-> Magnesium [periplasm]

34. Methanesulfonate transport via diffusion (extracellular to periplasm)
   Methanesulfonate [extracellular space] <-> Methanesulfonate [periplasm]

35. Ammonia transport via diffusion (extracellular to periplasm)
   Ammonium [extracellular space] <-> Ammonium [periplasm]
   Genes: none (spontaneous)

36. Nickel transport via diffusion (extracellular to periplasm)
   Nickel [extracellular space] <-> Nickel [periplasm]

37. Octanoate transport via diffusion (extracellular to periplasm)
   Octanoate (n-C8:0) [extracellular space] <-> Octanoate (n-C8:0) [periplasm]

38. Ribose transport via diffusion (extracellular to periplasm)
   D-Ribose [extracellular space] <-> D-Ribose [periplasm]

39. Shikimate transport via diffusion (extracellular to periplasm)
   Shikimate [extracellular space] <-> Shikimate [periplasm]

40. Sulfoaceate transport via diffusion (extracellular to periplasm)
   Sulfoacetate [extracellular space] <-> Sulfoacetate [periplasm]

41. D-tartrate transport via diffusion (extracellular to periplasm)
   D-tartrate [extracellular space] <-> D-tartrate [periplasm]

42. UMP transport via diffusion (extracellular to periplasm)
   UMP [extracellular space] <-> UMP [periplasm]

43. XMP transport via diffusion (extracellular to periplasm)
   Xanthosine 5'-phosphate [extracellular space] <-> Xanthosine 5'-phosphate [periplasm]

44. Xanthosine transport via diffusion (extracellular to periplasm)
   Xanthosine [extracellular space] <-> Xanthosine [periplasm]